Organism: Saccharopolyspora hordei. Proteins placed by automatic annotation (unreviewed entries).

Sub-pathway: cob(II)yrinate a,c-diamide from precorrin-2 (aerobic route)
Step 9 of 10: hydrogenobyrinic acid a,c-diamide synthase (glutamine-hydrolyzing) (EC 6.3.5.9). Genes: cobB (HNR68_001867, A0A853AQX5)
  hydrogenobyrinate + 2 L-glutamine + 2 ATP + 2 H2O = hydrogenobyrinate a,c-diamide + 2 L-glutamate + 2 ADP + 2 phosphate + 2 H(+) [RHEA:12544]

Sub-pathway: cob(II)yrinate a,c-diamide from sirohydrochlorin (anaerobic route)
Step 6 of 10: cobalt-precorrin-5B (C(1))-methyltransferase (EC 2.1.1.195). Genes: cbiD (HNR68_001881, A0A853AQU4)
  Co-precorrin-5B + S-adenosyl-L-methionine = Co-precorrin-6A + S-adenosyl-L-homocysteine [RHEA:26285]

Sub-pathway: adenosylcobalamin from cob(II)yrinate a,c-diamide
Step 2 of 7: corrinoid adenosyltransferase (EC 2.5.1.17). Genes: HNR68_001614 (A0A853AEP2)
  2 cob(II)yrinate a,c diamide + reduced [electron-transfer flavoprotein] + 2 ATP = 2 adenosylcob(III)yrinate a,c-diamide + 2 triphosphate + oxidized [electron-transfer flavoprotein] + 3 H(+) [RHEA:11528]
  2 cob(II)alamin + reduced [electron-transfer flavoprotein] + 2 ATP = 2 adenosylcob(III)alamin + 2 triphosphate + oxidized [electron-transfer flavoprotein] + 3 H(+) [RHEA:28671]
Step 5 of 7: adenosylcobinamide-phosphate guanylyltransferase (EC 2.7.7.62); adenosylcobinamide kinase (EC 2.7.1.156). Genes: HNR68_004527 (A0A853ATC4)
  adenosylcob(III)inamide phosphate + GTP + H(+) = adenosylcob(III)inamide-GDP + diphosphate [RHEA:22712]
  adenosylcob(III)inamide + ATP = adenosylcob(III)inamide phosphate + ADP + H(+) [RHEA:15769]
  adenosylcob(III)inamide + GTP = adenosylcob(III)inamide phosphate + GDP + H(+) [RHEA:15765]
Step 7 of 7: adenosylcobinamide-GDP ribazoletransferase (EC 2.7.8.26). Genes: cobS (HNR68_004529, A0A853ATC5)
  alpha-ribazole + adenosylcob(III)inamide-GDP = adenosylcob(III)alamin + GMP + H(+) [RHEA:16049]
  alpha-ribazole 5'-phosphate + adenosylcob(III)inamide-GDP = adenosylcob(III)alamin 5'-phosphate + GMP + H(+) [RHEA:23560]

Not placed at a step:
Other members. Genes: HNR68_001884 (A0A853AFC1), HNR68_001868 (A0A853AGX5), HNR68_001878 (A0A853AGY6), HNR68_001869 (A0A853AJG8), HNR68_001879 (A0A853AJI2), cobQ (HNR68_001843, A0A853ALU3), HNR68_001883 (A0A853ALY2), HNR68_001870 (A0A853AQM7), HNR68_001880 (A0A853AQN3), cobD (HNR68_004590, A0A853ATI0)

Pathway: adenosylcobalamin biosynthesis (cofactor biosynthesis) in Saccharopolyspora hordei.
